A KEGG organism pathway
Organism: Nocardia iowensis (Prokaryotes > Bacteria > Actinomycetota > Nocardia)
Projected from a reference pathway through KEGG orthologs, so not all of it need apply to this organism.

Genes
- mfd (KV110_36195): transcription-repair coupling factor [K03723; EC 5.6.2.4]
- uvrA (KV110_12630): excinuclease ABC subunit UvrA [K03701]
- uvrB (KV110_12565): excinuclease ABC subunit B [K03702]
- uvrC (KV110_27350): excinuclease ABC subunit UvrC [K03703]
- KV110_33715: ATP-dependent DNA helicase UvrD2 [K03657; EC 5.6.2.4]
- KV110_33750: ATP-dependent helicase [K03657; EC 5.6.2.4]
- pcrA (KV110_36885): DNA helicase PcrA [K03657; EC 5.6.2.4]
- polA (KV110_12415): DNA polymerase I [K02335; EC 2.7.7.7]
- ligA (KV110_23925): NAD-dependent DNA ligase LigA [K01972; EC 6.5.1.2]
- ligA (KV110_31020): NAD-dependent DNA ligase LigA [K01972; EC 6.5.1.2]
- KV110_03885: DEAD/DEAH box helicase [K10843; EC 5.6.2.4]

The pathway described above: Nucleotide excision repair - Nocardia iowensis
KEGG pathway nie03420
Class: Genetic Information Processing > Replication and repair
